Histidine biosynthesis in Sulfurimicrobium lacus skT11

Genome GCF_011764585.1 (Betaproteobacteria); 10 of 11 orthologous groups present.

- PrsA, Phosphoribosylpyrophosphate synthetase (COG0462; EC 2.7.6.1): SKTS_RS17400 (WP_173068086.1, 316 aa)
- HisG, ATP phosphoribosyltransferase (COG0040; EC 2.4.2.17): SKTS_RS02145 (WP_198420462.1, 214 aa)
- HisI2, Phosphoribosyl-ATP pyrophosphohydrolase (COG0140; EC 3.6.1.31): SKTS_RS02185 (WP_173059662.1, 107 aa)
- HisI1, Phosphoribosyl-AMP cyclohydrolase (COG0139; EC 3.5.4.19): SKTS_RS02180 (WP_173059659.1, 140 aa)
- HisA, Phosphoribosylformimino-5-aminoimidazole carboxamide ribonucleotide (ProFAR) isomerase (COG0106; EC 5.3.1.16): SKTS_RS02170 (WP_173059653.1, 250 aa)
- HisF, Imidazole glycerol-phosphate, synthase subunit (COG0107; EC 4.3.2.10): SKTS_RS02175 (WP_173059656.1, 257 aa), SKTS_RS11675 (WP_173064963.1, 232 aa)
- HisH, Imidazole glycerol-phosphate synthase, glutamine amidotransferase subunit (COG0118; EC 4.3.2.10): SKTS_RS02165 (WP_173059650.1, 226 aa)
- HisB2, Imidazole glycerol-phosphate dehydratase (COG0131; EC 4.2.1.19): SKTS_RS02160 (WP_173059647.1, 195 aa)
- HisB1/GmhB, Histidinol phosphatase, HAD superfamily (COG0241; EC 3.1.3.15): SKTS_RS02640 (WP_173059922.1, 180 aa)
- HisD, Histidinol dehydrogenase (COG0141; EC 1.1.1.23): SKTS_RS02150 (WP_173068862.1, 433 aa)
Not found in this genome: HIS2 (COG1387)
